1,4-dihydroxy-2-naphthoate biosynthesis in Canibacter oris

Class: Quinol/quinone metabolism. Proteins placed by automatic annotation (unreviewed entries).

Sub-pathway: 1,4-dihydroxy-2-naphthoate from chorismate
Step 2 of 7: 2-succinyl-5-enolpyruvyl-6-hydroxy-3-cyclohexene-1-carboxylic-acid synthase (EC 2.2.1.9). Genes: menD (F5897_000767, A0A840DIB3)
  isochorismate + 2-oxoglutarate + H(+) = 5-enolpyruvoyl-6-hydroxy-2-succinyl-cyclohex-3-ene-1-carboxylate + CO2 [RHEA:25593]
Step 4 of 7: o-succinylbenzoate synthase (EC 4.2.1.113). Genes: menC (F5897_000761, A0A840DN27)
  (1R,6R)-6-hydroxy-2-succinyl-cyclohexa-2,4-diene-1-carboxylate = 2-succinylbenzoate + H2O [RHEA:10196]
Step 6 of 7: 1,4-dihydroxy-2-naphthoyl-CoA synthase (EC 4.1.3.36). Genes: menB (F5897_000762, A0A840DN34)
  2-succinylbenzoyl-CoA + H(+) = 1,4-dihydroxy-2-naphthoyl-CoA + H2O [RHEA:26562]
